Phosphatidylglycerol biosynthesis in Cebus imitator

Class: Phospholipid metabolism. Proteins placed by automatic annotation (unreviewed entries).

Sub-pathway: phosphatidylglycerol from CDP-diacylglycerol
Step 1 of 2: CDP-diacylglycerol--glycerol-3-phosphate 1-phosphatidyltransferase (EC 2.7.8.5). Genes: PGS1 (A0A2K5PYD5)
  a CDP-1,2-diacyl-sn-glycerol + sn-glycerol 3-phosphate = a 1,2-diacyl-sn-glycero-3-phospho-(1'-sn-glycero-3'-phosphate) + CMP + H(+) [RHEA:12593]
